One subsystem of EMBL GEMs Desulfovibrio alkalitolerans DSM 16529, a genome-scale metabolic model of Desulfovibrio alkalitolerans DSM 16529: 4 reactions.
The model file names no subsystems; reactions are grouped by the subsystem or pathway that their identifiers have in BiGG, VMH, KEGG or MetaCyc, so a group may be only a fragment of its pathway.

1. Benzyl alcohol dehydrogenase, EC 1.1.1.90
   NAD+ + Benzyl alcohol ⇌ H+ + NADH + Benzaldehyde  (cytosol)

2. Benzaldehyde dehydrogenase, EC 1.2.1.29
   H2O + NAD+ + Benzaldehyde → 2 H+ + NADH + Benzoate  (cytosol)

3. P-cresol transport vis diffusion (extra-organism to periplasm)
   P-Cresol [periplasm] ⇌ P-Cresol [extracellular space]

4. P-cresol methylhydroxylase (membrane bound, enzyme)
   H2O + P-Cresol + 2 Periplasmic cytochromes c type oxidized → 2 H+ + 4-Hydroxy-benzyl alcohol + 2 Periplasmic cytochromes c type - reduced  (periplasm)

Subsystem: Aromatic Compound degradation